EMBL GEMs Mycoplasma arginini HAZ145 1: Sterol Biosynthesis
Organism: Mycoplasma arginini HAZ145 1
3 reactions.
The model file names no subsystems; reactions are grouped by the subsystem or pathway that their identifiers have in BiGG, VMH, KEGG or MetaCyc, so a group may be only a fragment of its pathway.

1. Mevalonate kinase  gtp, EC 2.7.1.36
   GTP + R Mevalonate -> GDP + H+ + R 5 Phosphomevalonate  (cytosol)

2. Phosphomevalonate kinase, EC 2.7.4.2
   ATP + R 5 Phosphomevalonate -> ADP + R 5 Diphosphomevalonate  (cytosol)

3. Diphosphomevalonate decarboxylase, EC 4.1.1.33
   ATP + R 5 Diphosphomevalonate -> ADP + CO2 + Isopentenyl diphosphate + Phosphate  (cytosol)